A KEGG organism pathway
Organism: Pectobacterium punjabense (Prokaryotes > Bacteria > Enterobacteria > Pectobacterium)
Genes are placed on KEGG's reference pathway by orthology. The organism may not use every step.

Reactions:
D-Glucose 1-phosphate => dTDP-glucose. dTTP + D-Glucose 1-phosphate <=> Diphosphate + dTDP-glucose (R02328, EC 2.7.7.24). Catalysed by glucose-1-phosphate thymidylyltransferase: E2566_07250.
dTDP-glucose => dTDP-4-oxo-6-deoxy-D-glucose. dTDP-glucose <=> dTDP-4-oxo-6-deoxy-D-glucose + H2O (R06513, EC 4.2.1.46). Catalysed by dTDP-glucose 4,6-dehydratase: rffG (E2566_20375).

The pathway described above: Acarbose and validamycin biosynthesis - Pectobacterium punjabense
KEGG pathway ppuj00525
Class: Metabolism > Biosynthesis of other secondary metabolites
